Organism: Catalinimonas alkaloidigena. Proteins placed by automatic annotation (unreviewed entries).

Sub-pathway: 1-deoxy-D-xylulose 5-phosphate from D-glyceraldehyde 3-phosphate and pyruvate
Step 1 of 1: 1-deoxy-D-xylulose-5-phosphate synthase (EC 2.2.1.7). Genes: dxs (SAMN05421823_103570, A0A1G9ESK3)
  D-glyceraldehyde 3-phosphate + pyruvate + H(+) = 1-deoxy-D-xylulose 5-phosphate + CO2 [RHEA:12605]

Pathway: 1-deoxy-D-xylulose 5-phosphate biosynthesis (metabolic intermediate biosynthesis) in Catalinimonas alkaloidigena.
